EMBL GEMs Lactobacillus psittaci DSM 15354: Vitamins and Cofactor Biosynthesis
Organism: Lactobacillus psittaci DSM 15354
5 reactions and 2 genes.
The model file names no subsystems; reactions are grouped by the subsystem or pathway that their identifiers have in BiGG, VMH, KEGG or MetaCyc, so a group may be only a fragment of its pathway.

1. Hydroxymethylpyrimidine kinase (CTP)
   4-Amino-5-hydroxymethyl-2-methylpyrimidine + CTP -> 4-Amino-2-methyl-5-phosphomethylpyrimidine + CDP + H+  (cytosol)
   Genes: WP_027825103.1

2. Hydroxymethylpyrimidine kinase (UTP)
   4-Amino-5-hydroxymethyl-2-methylpyrimidine + UTP -> 4-Amino-2-methyl-5-phosphomethylpyrimidine + H+ + UDP  (cytosol)
   Genes: WP_027825103.1

3. Hydroxymethylpyrimidine kinase (GTP)
   4-Amino-5-hydroxymethyl-2-methylpyrimidine + GTP -> 4-Amino-2-methyl-5-phosphomethylpyrimidine + GDP + H+  (cytosol)
   Genes: WP_027825103.1

4. 5,10-methylenetetrahydrofolate reductase (FADH2), EC 1.7.99.5
   Flavin adenine dinucleotide reduced + H+ + 5,10-Methylenetetrahydrofolate -> 5-Methyltetrahydrofolate + Flavin adenine dinucleotide oxidized  (cytosol)

5. Phosphopantothenate-cysteine ligase, EC 6.3.2.5
   D-4'-Phosphopantothenate + CTP + L-Cysteine -> N-((R)-4-Phosphopantothenoyl)-L-cysteine + CDP + H+ + Phosphate  (cytosol)
   Genes: WP_027825566.1

Genes: WP_027825103.1, WP_027825566.1